MapMan bin: Protein modification > phosphorylation > TKL protein kinase superfamily > protein kinase (LRR-XV)
Species: Amborella trichopoda
Database: MapMan bin assignment (PLAZA 5.0)
Identifier: 18.4.1.15
Parent bin: Protein modification > phosphorylation > TKL protein kinase superfamily

Genes assigned to this bin (3):
- ATR0177G018
- ATR0582G118
- ATR0705G030
